# Hypomyelinating Leukodystrophy 27

Organism: Mus musculus
Source: Rat Genome Database disease ontology annotations
Evidence codes: ISO sequence orthology

This disease is an autosomal recessive neurologic disorder characterized by global developmental delay with impaired motor and intellectual development apparent from infancy. Caused by homozygous mutation in the POLR1A gene on chromosome 2p11.

Genes annotated directly (1):
- Polr1a (polymerase (RNA) I polypeptide A): ISO from OMIM; ISO from ClinVar PMID:25741868

Identifier: DOID:9008918
Synonyms: HLD27
Parent terms: is a hypomyelinating leukodystrophy
